Organism: Pseudacidovorax intermedius. Proteins placed by automatic annotation (unreviewed entries).

Sub-pathway: GDP-L-fucose from GDP-alpha-D-mannose
Step 2 of 2: GDP-L-fucose synthase (EC 1.1.1.271). Genes: fcl (NS331_14745, A0A147GRZ8), fcl (DFR41_1091, A0A370FDM5)
  GDP-beta-L-fucose + NADP(+) = GDP-4-dehydro-alpha-D-rhamnose + NADPH + H(+) [RHEA:18885]

Pathway: GDP-L-fucose biosynthesis via de novo pathway (nucleotide-sugar biosynthesis) in Pseudacidovorax intermedius.
